RNA biosynthesis > transcriptional regulation > transcription factor (PLATZ)
Oryza sativa ssp. indica, MapMan bin assignment (PLAZA 5.0)

Identifier: 15.5.41
Parent bin: RNA biosynthesis > transcriptional regulation

Genes assigned to this bin (12):
OsR498G0101120800.01, OsR498G0101122000.01, OsR498G0203062100.01, OsR498G0203104200.01, OsR498G0204577600.01, OsR498G0305487500.01, OsR498G0409191200.01, OsR498G0612977500.01, OsR498G0613130900.01, OsR498G0816611600.01, OsR498G0916695200.01, OsR498G1019242000.01
